MapMan bin: RNA biosynthesis > transcriptional regulation > transcription factor (EIL)
Species: Spirodela polyrhiza
Database: MapMan bin assignment (PLAZA 5.0)
Identifier: 15.5.11
Parent bin: RNA biosynthesis > transcriptional regulation

Genes assigned to this bin (3):
- Spipo0G0106000
- Spipo3G0015900
- Spipo5G0016000
